MapMan bin: RNA processing > ribonuclease activities > RNA-dependent RNase P complex > component RPP29/POP4
Species: Malus domestica
Database: MapMan bin assignment (PLAZA 5.0)
Identifier: 16.6.3.4
Parent bin: RNA processing > ribonuclease activities > RNA-dependent RNase P complex

Genes assigned to this bin (2):
- MD12G1123900
- MD04G1104000
